Pathway: Arginine and proline metabolism - Roseburia faecis
KEGG pathway rfc00330
Organism: Roseburia faecis (Prokaryotes > Bacteria > Clostridia > Roseburia)
Derived from the reference map by orthology, which does not show that the pathway is active here.
Class: Metabolism > Amino acid metabolism

## Proline biosynthesis, glutamate => proline (module M00015, complete in this genome)
Step 1: L-Glutamate => L-Glutamyl 5-phosphate. ATP + L-Glutamate <=> ADP + L-Glutamyl 5-phosphate (R00239, EC 2.7.2.11). Catalysed by glutamate 5-kinase: proB (ACIRUI_02945).
Step 2: L-Glutamyl 5-phosphate => L-Glutamate 5-semialdehyde. L-Glutamate 5-semialdehyde + Orthophosphate + NADP+ <=> L-Glutamyl 5-phosphate + NADPH + H+ (R03313, EC 1.2.1.41). Catalysed by glutamate-5-semialdehyde dehydrogenase: ACIRUI_02960.
Step 3: L-Glutamate 5-semialdehyde <=> (S)-1-Pyrroline-5-carboxylate. L-Glutamate 5-semialdehyde <=> (S)-1-Pyrroline-5-carboxylate + H2O (R03314). Non-enzymatic.
Step 4: (S)-1-Pyrroline-5-carboxylate <=> L-Proline. L-Proline + NADP+ <=> (S)-1-Pyrroline-5-carboxylate + NADPH + H+ (R01251, EC 1.5.1.2). Catalysed by pyrroline-5-carboxylate reductase: proC (ACIRUI_05490).

## Polyamine biosynthesis, arginine => agmatine => putrescine => spermidine (module M00133, partly present)
Step 1: L-Arginine => Agmatine. L-Arginine <=> Agmatine + CO2 (R00566, EC 4.1.1.19). Catalysed by arginine decarboxylase: ACIRUI_15030.
Step 2: Agmatine => Putrescine. Reaction R01157. No gene is listed for this step.
Step 3: New starting compound: S-Adenosyl-L-methionine => S-Adenosylmethioninamine. Reaction R00178. No gene is listed for this step.
Step 4: S-Adenosylmethioninamine + Putrescine => Spermidine. S-Adenosylmethioninamine + Putrescine <=> 5'-Methylthioadenosine + Spermidine (R01920, EC 2.5.1.16). Catalysed by spermidine synthase: speE (ACIRUI_15035).

## Further reactions
* (S)-1-Pyrroline-5-carboxylate <=> L-Proline. L-Proline + NAD+ <=> (S)-1-Pyrroline-5-carboxylate + NADH + H+ (R01248, EC 1.5.1.2). Catalysed by pyrroline-5-carboxylate reductase: proC.
* Agmatine => N-Carbamoylputrescine. Agmatine + H2O <=> N-Carbamoylputrescine + Ammonia (R01416, EC 3.5.3.12). Catalysed by agmatine deiminase: aguA (ACIRUI_15050).
* N-Carbamoylputrescine => Putrescine. N-Carbamoylputrescine + H2O <=> Putrescine + CO2 + Ammonia (R01152, EC 3.5.1.53). Catalysed by N-carbamoylputrescine amidase: aguB (ACIRUI_15055).
* Agmatine => N1-[(S)-3-amino-3-carboxypropyl]agmatine. N1-[(S)-3-amino-3-carboxypropyl]agmatine + NADP+ + H2O <=> Agmatine + L-Aspartate 4-semialdehyde + NADPH + H+ (R13291, EC 1.5.1.55). Catalysed by carboxyaminopropylagmatine dehydrogenase: ACIRUI_15040.
* N1-[(S)-3-amino-3-carboxypropyl]agmatine => N1-(3-Aminopropyl)agmatine. N1-[(S)-3-amino-3-carboxypropyl]agmatine <=> N1-(3-Aminopropyl)agmatine + CO2 (R13284, EC 4.1.1.127). Catalysed by carboxyaminopropylagmatine decarboxylase: nspC (ACIRUI_15045).
* L-1-Pyrroline-3-hydroxy-5-carboxylate => Hydroxyproline. Hydroxyproline + NAD+ <=> L-1-Pyrroline-3-hydroxy-5-carboxylate + NADH + H+ (R03291, EC 1.5.1.2). Catalysed by pyrroline-5-carboxylate reductase: proC.
* L-1-Pyrroline-3-hydroxy-5-carboxylate => Hydroxyproline. Hydroxyproline + NADP+ <=> L-1-Pyrroline-3-hydroxy-5-carboxylate + NADPH + H+ (R03293, EC 1.5.1.2). Catalysed by pyrroline-5-carboxylate reductase: proC.
* L-erythro-4-Hydroxyglutamate => (4R)-4-Hydroxy-2-oxoglutarate. L-erythro-4-Hydroxyglutamate + 2-Oxoglutarate <=> (4R)-4-Hydroxy-2-oxoglutarate + L-Glutamate (R05052, EC 2.6.1.1). Catalysed by aspartate aminotransferase: ACIRUI_09275.

## Modules complete in this genome
* Proline biosynthesis, glutamate => proline (M00015)
